Protein lipoylation via endogenous pathway in Polaribacter butkevichii

Class: Protein modification. Proteins placed by automatic annotation (unreviewed entries).

Sub-pathway: protein N(6)-(lipoyl)lysine from octanoyl-[acyl-carrier-protein]
Step 1 of 2: lipoyl(octanoyl) transferase (EC 2.3.1.181). Genes: lipB (BTO14_00210, A0A2P6CAA9)
  octanoyl-[ACP] + L-lysyl-[protein] = N(6)-octanoyl-L-lysyl-[protein] + holo-[ACP] + H(+) [RHEA:17665]
Step 2 of 2: lipoyl synthase (EC 2.8.1.8). Genes: lipA (BTO14_08215, A0A2P6CEA6)
  [[Fe-S] cluster scaffold protein carrying a second [4Fe-4S](2+) cluster] + N(6)-octanoyl-L-lysyl-[protein] + 2 oxidized [2Fe-2S]-[ferredoxin] + 2 S-adenosyl-L-methionine + 4 H(+) = [[Fe-S] cluster scaffold protein] + N(6)-[(R)-dihydrolipoyl]-L-lysyl-[protein] + 4 Fe(3+) + 2 hydrogen sulfide + 2 5'-deoxyadenosine + 2 L-methionine + 2 reduced [2Fe-2S]-[ferredoxin] [RHEA:16585]
